Pathway: Chlorocyclohexane and chlorobenzene degradation - Alterisphingorhabdus coralli
KEGG pathway acoa00361
Organism: Alterisphingorhabdus coralli (Prokaryotes > Bacteria > Alphaproteobacteria > Alterisphingorhabdus)
The steps and any description are KEGG's general ones. This genome's genes are matched to them by orthology.
Only part of this genome's gene assignments is listed here.
Class: Metabolism > Xenobiotics biodegradation and metabolism

Reactions:
- 3-Chloro-cis,cis-muconate => Protoanemonin. 3-Chloro-cis,cis-muconate <=> Protoanemonin + Hydrochloric acid + CO2 (R05390, EC 5.5.1.1). Catalysed by muconate cycloisomerase: RB602_01145.
